Organism: Mus musculus (translated from human by orthology)
Modification: phosphorylation
Evidence: text mining, prediction, high-throughput screens or automatic expansion of pathway diagrams; not curated as such by hand; the effect may be indirect

Proteins and sites reported downstream:
- Tp53: Ser18 [REACH; PMID 26673821]; Ser389 [REACH; PMID 26673821]
- Trp53: Ser18 [REACH; PMID 26673821]

Upstream protein: Ube4b
Protein name: Ubiquitin conjugation factor E4 B